Organism: Lotus japonicus
Source: MapMan bin assignment (MapMan store resource 543)

Genes assigned to this bin (1):
- lotjagi3g1v0490000

MapMan bin: Multi-process regulation > circadian clock system > evening element regulation > Evening Complex (EC) > component LUX
Identifier: 27.1.6.3.1
Parent bin: Multi-process regulation > circadian clock system > evening element regulation > Evening Complex (EC)
